MapMan bin: Lipid metabolism > phytosterol biosynthesis > plant sterol pathway > delta7-sterol C-5 desaturase
Species: Solanum tuberosum
Database: MapMan bin assignment (PLAZA 5.0)
Identifier: 5.5.1.5
Parent bin: Lipid metabolism > phytosterol biosynthesis > plant sterol pathway

Genes assigned to this bin (3):
- LOC102587419 (delta(7)-sterol-C5(6)-desaturase)
- LOC102602151 (delta(7)-sterol-C5(6)-desaturase-like)
- PGSC0003DMG402026400
